Pathway: IgSF CAM signaling - Pieris brassicae (large cabbage white)
KEGG pathway pbx04517
Organism: Pieris brassicae (large cabbage white) (Eukaryotes > Animals > Insects > Lepidoptera)
Projected from a reference pathway through KEGG orthologs, so not all of it need apply to this organism.

## Interactions and regulation (reference wiring, genes placed by orthology)
* 123714521 [NRCAM] binds 123714521 [NRCAM].
* 123714521 [NRCAM] activates PlexB/PlexA and 123714802 [ANK2]/123714971 [ANK2].
* 123714802 [ANK2]/123714971 [ANK2] binds kst/beta-Spec/alpha-Spec.
* Src64B activates Rho1.
* NetA binds 123712481 [UNC5]/123714382 [UNC5]/123714693 [UNC5].
* 123712481 [UNC5]/123714382 [UNC5]/123714693 [UNC5] activates csw/123718933 [PTPN11].
* Src64B activates 123712481 [UNC5]/123714382 [UNC5]/123714693 [UNC5] by phosphorylation.
* sl activates D-myo-Inositol 1,4,5-trisphosphate.
* cno activates Rap1.
* PDZ-GEF activates Rap1.
* sli binds 123711324 [ROBO2]/123714447 [ROBO2]/123714571 [ROBO2].
* 123711324 [ROBO2]/123714447 [ROBO2]/123714571 [ROBO2] activates Abl.
* 123711324 [ROBO2]/123714447 [ROBO2]/123714571 [ROBO2] inhibits Akt.
* Abl inhibits arm by phosphorylation.
* Akt inhibits sgg by phosphorylation.
* sgg inhibits arm by phosphorylation.
* Magi activates Rap1.
* WASp activates A1/123715420 [ACTB_G1]/123715440 [ACTB_G1].
* 123706838 [EPB41L1_2_3] binds alpha-Spec.
* Cdc42 activates IRSp53.
* IRSp53 indirectly activates A1/123715420 [ACTB_G1]/123715440 [ACTB_G1].
* Pax inhibits Arf51F.
* Arf51F activates Mtl/RhoL/123708194 [RAC1].
* Lar binds Lar.
* Lar activates Liprin-alpha and the complex of ckn + CASK.
* Liprin-alpha activates Grip.
* 123714682 [LRRC4C] binds Lar.
* sns binds sns and rst/123720245 [KIRREL]/123720420 [KIRREL].
* rst/123720245 [KIRREL]/123720420 [KIRREL] activates pyd, dock, the complex of baz + par-6 + aPKC and CASK.
* dock indirectly activates WASp.
* WASp indirectly activates Arpc5 group (Arpc5, Arpc4, Arpc3A, Arpc1, Arp3, Arp2, Arpc2).
* Arpc5 group activates A1/123715420 [ACTB_G1]/123715440 [ACTB_G1].
* pyd indirectly activates Magi.
* Magi activates A1/123715420 [ACTB_G1]/123715440 [ACTB_G1].
* sns activates pyd, dock and the complex of baz + par-6 + aPKC.
* rst/123720245 [KIRREL]/123720420 [KIRREL] binds sns and rst/123720245 [KIRREL]/123720420 [KIRREL].
* Rho1 group (Rho1, Mtl, RhoL, 123708194 [RAC1]) indirectly activates Pax and 123711378 [MYLK].
* Rho1 group activates Actn.
* Actn binds A1/123715420 [ACTB_G1]/123715440 [ACTB_G1].
* Pkc53E indirectly activates P38mapk, bsk and rl.
* Dok indirectly activates vap.
* cno activates Actn, CAP, Vinc and Cdc42.
* Actn activates A1/123715420 [ACTB_G1]/123715440 [ACTB_G1].
* Cdc42 indirectly activates 123716146 [IQGAP1].
* Rap1 indirectly activates 123716146 [IQGAP1].
* CAP activates A1/123715420 [ACTB_G1]/123715440 [ACTB_G1].
* Vinc activates A1/123715420 [ACTB_G1]/123715440 [ACTB_G1].
* CASK indirectly activates A1/123715420 [ACTB_G1]/123715440 [ACTB_G1].
* vari indirectly activates A1/123715420 [ACTB_G1]/123715440 [ACTB_G1].
* sl indirectly activates Calcium cation.
* sl indirectly activates rl.
* 123706838 [EPB41L1_2_3] indirectly activates A1/123715420 [ACTB_G1]/123715440 [ACTB_G1].
* drk indirectly activates Pi3K21B/Pi3K92E.
* Pi3K21B/Pi3K92E indirectly activates Akt.
* Vav indirectly activates sl.
* Pi3K21B/Pi3K92E indirectly activates Pdk1.
* Pdk1 indirectly activates Akt.

## Genes
* 123714521: neuroglian isoform X1 [K06756]
* 123714802: ankyrin-2-like [K09255]
* 123714971: ankyrin-1-like isoform X1 [K09255]
* alpha-Spec (123708765): spectrin alpha chain isoform X1 [K06114]
* beta-Spec (123714691): spectrin beta chain isoform X1 [K06115]
* kst (123717967): spectrin beta chain, non-erythrocytic 1 isoform X1 [K06115]
* A1 (123711259): actin, muscle [K05692]
* 123715420: actin, cytoplasmic A3a [K05692]
* 123715440: actin-5C [K05692]
* PlexB (123708774): plexin-B [K06820]
* PlexA (123714096): plexin A3 [K06820]
* Tua3 (123711777): tubulin alpha-8 chain-like isoform X1 [K07374]
* 123713592: tubulin alpha chain-like isoform X1 [K07374]
* Tua1 (123715130): tubulin alpha chain [K07374]
* Tua2 (123716027): tubulin alpha chain [K07374]
* 123718715: tubulin alpha-1 chain-like [K07374]
* 123707051: tubulin beta-1 chain [K07375]
* Tub1 (123707683): tubulin beta-1 chain-like [K07375]
* 123707836: tubulin beta chain-like [K07375]
* 123708370: tubulin beta chain-like [K07375]
* 123708371: tubulin beta-4B chain-like [K07375]
* 123708372: tubulin beta-4B chain-like [K07375]
* 123714901: tubulin beta chain-like [K07375]
* 123714940: tubulin beta chain-like [K07375]
* 123715791: tubulin beta chain [K07375]
* Cad96Ca (123711115): tyrosine kinase receptor Cad96Ca isoform X1 [K04362; EC 2.7.10.1]
* 123706838: protein 4.1 homolog isoform X1 [K23961]
* Fas2 (123714973): fasciclin-2 isoform X1 [K06491]
* Appl (123714285): amyloid-beta-like protein isoform X1 [K04520]
* Nrx-IV (123715203): neurexin-4 isoform X1 [K07380]
* shaker (123718479): potassium voltage-gated channel protein Shaker isoform X1 [K04874]
* 123712785: dynein light chain 2, cytoplasmic [K10418]
* NetA (123715527): netrin-B-like isoform X1 [K06843]
* Src64B (123710146): tyrosine-protein kinase Src64B isoform X1 [K05704; EC 2.7.10.2]
* Rho1 (123712702): ras-like GTP-binding protein Rho1 isoform X1 [K04513]
* Cdc42 (123718582): cdc42 homolog [K04393]
* 123708194: ras-related protein Rac1 [K04392]
* Mtl (123708647): ras-related C3 botulinum toxin substrate 1 [K04392]
* RhoL (123717683): ras-like GTP-binding protein RhoL [K04392]
* sl (123718383): 1-phosphatidylinositol 4,5-bisphosphate phosphodiesterase gamma-1 [K01116; EC 3.1.4.11]
* 123712481: netrin receptor UNC5B-like [K07521]
* 123714382: netrin receptor UNC5B-like isoform X1 [K07521]
* 123714693: netrin receptor unc-5-like isoform X1 [K07521]
* csw (123711878): tyrosine-protein phosphatase non-receptor type 11 [K07293; EC 3.1.3.48]
* 123718933: tyrosine-protein phosphatase corkscrew-like [K07293; EC 3.1.3.48]
* sli (123718016): protein slit isoform X1 [K06839]
* 123711324: roundabout homolog 2-like [K06754]
* 123714447: protein sax-3-like [K06754]
* 123714571: roundabout homolog 2-like [K06754]
* Abl (123718434): tyrosine-protein kinase Abl isoform X1 [K06619; EC 2.7.10.2]
* Akt (123714487): RAC serine/threonine-protein kinase [K04456; EC 2.7.11.1]
* sgg (123706937): glycogen synthase kinase-3 beta-like isoform X1 [K03083; EC 2.7.11.26]
* arm (123710667): armadillo segment polarity protein isoform X1 [K02105]
* 123711558: CDK5 and ABL1 enzyme substrate 2 isoform X1 [K28621]
* sns (123720382): nephrin isoform X1 [K24496]
* WASp (123708635): neural Wiskott-Aldrich syndrome protein [K23612]
* zip (123711927): myosin heavy chain, non-muscle isoform X1 [K10352]
* sqh (123712951): myosin regulatory light chain sqh [K12757]
* Mlc-c (123720705): myosin-2 essential light chain isoform X1 [K12751]
* IRSp53 (123708259): uncharacterized protein LOC123708259 isoform X1 [K05627]
* Pax (123709137): paxillin isoform X1 [K05760]
* Arf51F (123715951): ADP-ribosylation factor 6 [K07941]
* 123720245: irregular chiasm C-roughest protein-like [K25874]
* 123720420: irregular chiasm C-roughest protein-like isoform X1 [K25874]
* rst (123720751): irregular chiasm C-roughest protein-like [K25874]
* pyd (123709320): tight junction protein ZO-1-like isoform X1 [K05701]
* Magi (123714989): membrane-associated guanylate kinase, WW and PDZ domain-containing protein 2 isoform X1 [K05631]
* dock (123706957): cytoplasmic protein NCK1 [K19862]
* Arp2 (123720818): actin-related protein 2 isoform X1 [K17260]
* Arp3 (123713619): actin-related protein 3 [K18584]
* Arpc1 (123710400): actin-related protein 2/3 complex subunit 1A-B [K05757]
* Arpc2 (123713173): actin-related protein 2/3 complex subunit 2 [K05758]
* Arpc3A (123709680): actin-related protein 2/3 complex subunit 3 [K05756]
* Arpc4 (123713109): actin-related protein 2/3 complex subunit 4 [K05755]
* Arpc5 (123712291): actin-related protein 2/3 complex subunit 5-B [K05754]
* baz (123718798): membrane-associated guanylate kinase, WW and PDZ domain-containing protein 3 isoform X1 [K04237]
* par-6 (123713980): partitioning defective protein 6 [K06093]
* aPKC (123712851): atypical protein kinase C isoform X1 [K06069; EC 2.7.11.13]
* CASK (123712300): peripheral plasma membrane protein CASK isoform X1 [K06103; EC 2.7.11.1]
* Pkc53E (123710462): protein kinase C, brain isozyme isoform X1 [K02677; EC 2.7.11.13]
* P38mapk (123715895): mitogen-activated protein kinase p38b-like isoform X1 [K04441; EC 2.7.11.24]
* bsk (123713134): stress-activated protein kinase JNK isoform X1 [K04440; EC 2.7.11.24]
* rl (123720050): mitogen-activated protein kinase 1 [K04371; EC 2.7.11.24]
* 123711378: myosin light chain kinase, smooth muscle isoform X1 [K00907; EC 2.7.11.18]
* Actn (123715681): alpha-actinin, sarcomeric isoform X1 [K05699]
* Dok (123713430): docking protein 2 [K20234]
* vap (123706894): ras GTPase-activating protein 1 [K04352]
* Csk (123707833): tyrosine-protein kinase CSK [K05728; EC 2.7.10.4]
* Pi3K92E (123708079): phosphatidylinositol 4,5-bisphosphate 3-kinase catalytic subunit delta isoform [K00922; EC 2.7.1.153]
* Pi3K21B (123717367): phosphatidylinositol 3-kinase regulatory subunit gamma [K02649]
* drk (123717047): growth factor receptor-bound protein 2 [K04364]
* Pdk1 (123709279): 3-phosphoinositide-dependent protein kinase 1 isoform X1 [K06276; EC 2.7.11.1]
* mys (123710723): integrin beta-PS [K05719]
* cno (123707711): afadin isoform X1 [K05702]
* PDZ-GEF (123716388): rap guanine nucleotide exchange factor 2 [K08018]
* Rap1 (123711635): ras-related protein Rap1 [K04353]
* Patj (123716324): patj homolog [K06095]
* Lar (123709210): tyrosine-protein phosphatase Lar isoform X1 [K05695; EC 3.1.3.48]
* 123714682: uncharacterized protein LOC123714682 [K07523]
* 123708488: neuroligin-4, Y-linked-like isoform X1 [K07378]
* 123708826: neuroligin-4, Y-linked-like [K07378]
* 123708914: neuroligin-1-like isoform X1 [K07378]
* Nlg3 (123708921): neuroligin-4, X-linked isoform X1 [K07378]
* 123712472: neuroligin-1-like [K07378]
* Liprin-alpha (123717464): liprin-alpha-1 isoform X1 [K26226]
* Grip (123711977): glutamate receptor-interacting protein 2 isoform X1 [K20251]
* ckn (123708132): caskin-2 isoform X1 [K21952]
* CAP (123710488): uncharacterized protein LOC123710488 isoform X1 [K06086]
* Vinc (123715731): vinculin isoform X1 [K05700]
* 123716146: ras GTPase-activating-like protein IQGAP1 isoform X1 [K16848]
* vari (123708557): protein PALS2 isoform X1 [K28619]
* Vav (123718227): protein vav isoform X1 [K05730]
* Arr2 (123712320): arrestin homolog [K13805]
* Dsor1 (123707320): dual specificity mitogen-activated protein kinase kinase dSOR1 [K04368; EC 2.7.12.2]
* 123711294: TNF receptor-associated factor 6-like [K03175; EC 2.3.2.27]
